L-arabinose degradation via L-ribulose in Sediminispirochaeta smaragdinae DSM 11293

Class: Carbohydrate degradation. Proteins placed by automatic annotation (unreviewed entries).

Sub-pathway: D-xylulose 5-phosphate from L-arabinose (bacterial route)
Step 1 of 3: L-arabinose isomerase (EC 5.3.1.4). Genes: araA (Spirs_3431, E1R2G0)
  beta-L-arabinopyranose = L-ribulose [RHEA:14821]
Step 2 of 3: ribulokinase (EC 2.7.1.16). Genes: araB (Spirs_3429, E1R2F8)
  D-ribulose + ATP = D-ribulose 5-phosphate + ADP + H(+) [RHEA:17601]
  L-ribulose + ATP = L-ribulose 5-phosphate + ADP + H(+) [RHEA:22072]
